Pathway: Glutathione metabolism - Candidatus Brevifilum fermentans
KEGG pathway abat00480
Organism: Candidatus Brevifilum fermentans (Prokaryotes > Bacteria > Chloroflexota > Brevifilum)
Genes are placed on KEGG's reference pathway by orthology. The organism may not use every step.
Only part of this genome's gene assignments is listed here.
Class: Metabolism > Metabolism of other amino acids

[Reactions]
- Glutathione => Cys-Gly + L-Glutamate. Glutathione + H2O <=> Cys-Gly + L-Glutamate (R00494, EC 3.4.19.13). Catalysed by gamma-glutamyltranspeptidase / glutathione hydrolase: CFX1CAM_1350.
- Cys-Gly => Glycine + L-Cysteine. Cys-Gly + H2O <=> L-Cysteine + Glycine (R00899, EC 3.4.11.1). Catalysed by leucyl aminopeptidase: pepA (CFX1CAM_0869).
- Glutathione + L-Amino acid => (5-L-Glutamyl)-L-amino acid + Cys-Gly. Glutathione + L-Amino acid <=> Cys-Gly + (5-L-Glutamyl)-L-amino acid (R01262, EC 2.3.2.2). Catalysed by gamma-glutamyltranspeptidase / glutathione hydrolase: CFX1CAM_1350.
- R-S-Glutathione => R-S-Cysteinylglycine + L-Glutamate. R-S-Glutathione + H2O <=> R-S-Cysteinylglycine + L-Glutamate (R03916, EC 2.3.2.2). Catalysed by gamma-glutamyltranspeptidase / glutathione hydrolase: CFX1CAM_1350.
- R-S-Cysteinylglycine => S-Substituted L-cysteine + Glycine. R-S-Cysteinylglycine + H2O <=> S-Substituted L-cysteine + Glycine (R04951, EC 3.4.11.1). Catalysed by leucyl aminopeptidase: pepA.
- NADP+ => NADPH. 6-Phospho-D-gluconate + NADP+ <=> D-Ribulose 5-phosphate + CO2 + NADPH + H+ (R01528, EC 1.1.1.44). Catalysed by 6-phosphogluconate dehydrogenase: gnd (CFX1CAM_0860).
- NADP+ => NADPH. beta-D-Glucose 6-phosphate + NADP+ <=> D-Glucono-1,5-lactone 6-phosphate + NADPH + H+ (R02736, EC 1.1.1.363, 1.1.1.49). Catalysed by glucose-6-phosphate 1-dehydrogenase: zwf (CFX1CAM_1495).
